Serine biosynthesis in Ferroplasma acidarmanus Fer1

Genome GCF_000152265.2 (Thermoplasmatota); 3 of 4 orthologous groups present.

- SerA, Phosphoglycerate dehydrogenase (COG0111; EC 1.1.1.95): FACI_RS05415 (WP_009887124.1, 300 aa), FACI_RS07790 (WP_009887600.1, 312 aa), FACI_RS08595 (WP_009887766.1, 296 aa)
- SerB, Phosphoserine phosphatase (COG0560; EC 3.1.3.3): FACI_RS01080 (WP_009886239.1, 212 aa), FACI_RS03160 (WP_009886669.1, 229 aa)
- GlyA, Glycine/serine hydroxymethyltransferase (COG0112; EC 2.1.2.1): FACI_RS04060 (WP_009886855.1, 433 aa), FACI_RS08295 (WP_048074225.1, 385 aa)
Not found in this genome: SerC (COG1932)
